# Protein modification > phosphorylation > protein serine/threonine phosphatase superfamily > PPP Fe-Zn-dependent phosphatase families > PP2A-class  phosphatase complexes > regulatory component B2

Organism: Lactuca sativa
Source: MapMan bin assignment (PLAZA 5.0)

Genes assigned to this bin (6):
- Lsat_1_v5_gn_0_621
- Lsat_1_v5_gn_2_108341
- Lsat_1_v5_gn_2_7960
- Lsat_1_v5_gn_3_27301
- Lsat_1_v5_gn_5_52860
- Lsat_1_v5_gn_8_24801

Identifier: 18.4.25.1.2.4
Parent bin: Protein modification > phosphorylation > protein serine/threonine phosphatase superfamily > PPP Fe-Zn-dependent phosphatase families > PP2A-class  phosphatase complexes
